UDP-alpha-D-xylose biosynthesis in Tritonibacter aquimaris

Class: Nucleotide-sugar biosynthesis. Proteins placed by automatic annotation (unreviewed entries).

Other members. Genes: GG681_06120 (A0A844AKH9)
